Complex: Predicted complex SPANXB1-SPANXD
Organism: Homo sapiens
Complex Portal accession: CPX-12382

Components:
1. SPANXD (Sperm protein associated with the nucleus on the X chromosome D, UniProt Q9BXN6)
2. SPANXB1 (Sperm protein associated with the nucleus on the X chromosome B1, UniProt Q9NS25)

hu.MAP: huMAP3_14987.1
Evidence: machine learning method evidence used in automatic assertion (ECO:0008004)